Organism: Paraplanobispora siamensis. Proteins placed by automatic annotation (unreviewed entries).

Sub-pathway: D-glyceraldehyde 3-phosphate and glycerone phosphate from D-glucose
Step 2 of 4: glucose-6-phosphate isomerase (EC 5.3.1.9). Genes: pgi (Psi01_53020, A0A8J3SHZ8)
  alpha-D-glucose 6-phosphate = beta-D-fructose 6-phosphate [RHEA:11816]
Step 3 of 4: diphosphate--fructose-6-phosphate 1-phosphotransferase (EC 2.7.1.90). Genes: pfkA1 (Psi01_71500, A0A8J3SPV9)
  beta-D-fructose 6-phosphate + diphosphate = beta-D-fructose 1,6-bisphosphate + phosphate + H(+) [RHEA:13613]
Step 4 of 4: fructose-bisphosphate aldolase (EC 4.1.2.13). Genes: fbaA_2 (Psi01_46400, A0A8J3WLU8)
  beta-D-fructose 1,6-bisphosphate = D-glyceraldehyde 3-phosphate + dihydroxyacetone phosphate [RHEA:14729]

Sub-pathway: D-glyceraldehyde 3-phosphate from glycerone phosphate
Step 1 of 1: triose-phosphate isomerase (EC 5.3.1.1). Genes: tpiA (Psi01_52650, A0A8J3SK92)
  D-glyceraldehyde 3-phosphate = dihydroxyacetone phosphate [RHEA:18585]

Sub-pathway: pyruvate from D-glyceraldehyde 3-phosphate
Step 2 of 5: phosphoglycerate kinase (EC 2.7.2.3). Genes: pgk (Psi01_52640, A0A8J3SJX3)
  (2R)-3-phosphoglycerate + ATP = (2R)-3-phospho-glyceroyl phosphate + ADP [RHEA:14801]
Step 3 of 5: phosphoglycerate mutase (2,3-diphosphoglycerate-dependent) (EC 5.4.2.11); phosphoglycerate mutase (2,3-diphosphoglycerate-independent) (EC 5.4.2.12). Genes: gpmA (Psi01_18760, A0A8J3WKW5)
  (2R)-2-phosphoglycerate = (2R)-3-phosphoglycerate [RHEA:15901]
Step 4 of 5: phosphopyruvate hydratase (EC 4.2.1.11). Genes: eno1 (Psi01_22120, A0A8J3SBX8)
  (2R)-2-phosphoglycerate = phosphoenolpyruvate + H2O [RHEA:10164]
Step 5 of 5: pyruvate kinase (EC 2.7.1.40). Genes: Psi01_56260 (A0A8J3WPL1)
  pyruvate + ATP = phosphoenolpyruvate + ADP + H(+) [RHEA:18157]

Pathway: glycolysis (carbohydrate degradation) in Paraplanobispora siamensis.
